Organism: Homo sapiens

Components:
- UBE2T (Ubiquitin-conjugating enzyme E2 T, UniProt Q9NPD8)
- CDV3 (Protein CDV3 homolog, UniProt Q9UKY7)

hu.MAP: huMAP3_00982.1
Evidence: machine learning method evidence used in automatic assertion (ECO:0008004)

Complex: Predicted complex CDV3-UBE2T
Complex Portal accession: CPX-13567